XMP biosynthesis via de novo pathway in Photorhabdus luminescens

Class: Purine metabolism. Proteins placed by automatic annotation (unreviewed entries).

Sub-pathway: XMP from IMP
Step 1 of 1: IMP dehydrogenase (EC 1.1.1.205). Genes: guaB (SAMN02982990_01055, A0A1G5Q645)
  IMP + NAD(+) + H2O = XMP + NADH + H(+) [RHEA:11708]
